A KEGG organism pathway
Organism: Fundidesulfovibrio sp. YSD1
Projected from a reference pathway through KEGG orthologs, so not all of it need apply to this organism.
Only part of this genome's gene assignments is listed here.

Reactions
  L-Tyrosine <=> 3-(4-Hydroxyphenyl)pyruvate. L-Tyrosine + 2-Oxoglutarate <=> 3-(4-Hydroxyphenyl)pyruvate + L-Glutamate (R00734, EC 2.6.1.9). Catalysed by histidinol-phosphate aminotransferase: hisC_1 (YSD1_23230).

This pathway is Tyrosine metabolism - Fundidesulfovibrio sp. YSD1.
KEGG pathway fun00350
Class: Metabolism > Amino acid metabolism
